MapMan bin: Vesicle trafficking > post-Golgi trafficking > vesicle tethering > RAB-GTPase membrane association > RAB-GDI displacement factor (GDF) activities > H-class Rab-GDF protein
Species: Lolium perenne
Database: MapMan bin assignment (PLAZA 5.0)
Identifier: 22.3.4.4.3.3
Parent bin: Vesicle trafficking > post-Golgi trafficking > vesicle tethering > RAB-GTPase membrane association > RAB-GDI displacement factor (GDF) activities

Genes assigned to this bin (2):
- V3.Lp_chr5_0G10118
- V3.Lp_chr5_0G9838
